# Benzoate degradation - Desulfoglaeba alkanexedens
KEGG pathway dax00362
Organism: Desulfoglaeba alkanexedens (Prokaryotes > Bacteria > Thermodesulfobacteriota > Desulfoglaeba)
Genes are placed on KEGG's reference pathway by orthology. The organism may not use every step.
Class: Metabolism > Xenobiotics biodegradation and metabolism

## Reactions
- 3-Hydroxypimeloyl-CoA => 3-Oxopimeloyl-CoA. 3-Hydroxypimeloyl-CoA + NAD+ <=> 3-Oxopimeloyl-CoA + NADH + H+ (R05305, EC 1.1.1.35). Catalysed by 3-hydroxyacyl-CoA dehydrogenase / enoyl-CoA hydratase / 3-hydroxybutyryl-CoA epimerase: FDQ92_13120.
- Crotonoyl-CoA => (S)-3-Hydroxybutanoyl-CoA. (S)-3-Hydroxybutanoyl-CoA <=> Crotonoyl-CoA + H2O (R03026, EC 4.2.1.17). Catalysed by 3-hydroxyacyl-CoA dehydrogenase / enoyl-CoA hydratase / 3-hydroxybutyryl-CoA epimerase: FDQ92_13120.
- (S)-3-Hydroxybutanoyl-CoA => Acetoacetyl-CoA. (S)-3-Hydroxybutanoyl-CoA + NADP+ <=> Acetoacetyl-CoA + NADPH + H+ (R01976, EC 1.1.1.157). Catalysed by 3-hydroxybutyryl-CoA dehydrogenase: FDQ92_08770.
- Acetoacetyl-CoA => Acetyl-CoA. 2 Acetyl-CoA <=> CoA + Acetoacetyl-CoA (R00238, EC 2.3.1.9). Catalysed by acetyl-CoA C-acetyltransferase: FDQ92_13940, FDQ92_01695, FDQ92_14860, FDQ92_11340, FDQ92_12280, FDQ92_12470, FDQ92_12475, FDQ92_13115.
